Organism: Miscanthus sinensis
Source: MsinensisCyc enzyme list, placed on PMN pathways by enzyme name (computationally predicted pathway/genome database)

Steps:
1. geranyl diphosphate + H2O => geraniol + diphosphate (EC 4.2.3.-)
   enzyme: geraniol synthase, encoded by Misin11G207600, Misin12G209400
2. NADP+ + geraniol => H+ + NADPH + geranial (EC 1.1.1.183)
   enzyme: geraniol dehydrogenase, encoded by Misin18G061000, Misin12G235600, Misin19G076600, Misin19G076700, Misin19G076500, Misin18G060900, Misin18G060800
3. geranial <=> neral (spontaneous)

Genes (9): Misin11G207600, Misin12G209400, Misin18G061000, Misin12G235600, Misin19G076600, Misin19G076700, Misin19G076500, Misin18G060900, Misin18G060800

The pathway described above is: geraniol and geranial biosynthesis

Identifier: PWY-5829
Synonyms: citral biosynthesis
Pathway class: Monoterpenoid Biosynthesis
Linked pathways: geraniol -> geranyl acetate biosynthesis; geranyl diphosphate -> geranyl diphosphate biosynthesis
Expected taxonomic range: Viridiplantae
Expected taxonomic range: Viridiplantae
References: PMID 17683737, 15184006, 15680986, 20438135, 12481088, 17187833, 17230350, 14657409, 15680985, 16150417, 17592476

Summary (from the reference record of this pathway):
Natural essential oils contain monoterpenes as one of their major constituents. The oil accumulates in glands found in leaves, petals and trichomes, and geraniol is an acyclic monoterpene alcohol that is found in the essential oils of Cymbopogon citratus lemon grass [PMID 17230350], Zingiber officinale ginger [PMID 11743782] and Ocimum basilicum basil [PMID 14657409]. It is also emitted from flowers of many plant species with an intense rose scent. In the camphor tree Cinnamomum tenuipile the leaves accumulate almost 86-98% geraniol in their essential oil [PMID 15680985]. geraniol decreases the acitivity of a key polyamine biosynthesis enzyme, ornithine decarboxylase which is enhanced during cancer growth. The antiproliferative properties of geraniol are based on its inhibitory effect on polyamine metabolism. The oxidation products of geraniol, geranial and neral are often found together,this mixture is also called citral which imparts the characteristic 'lemon' flavor to the oils. Citral is a valuable flavor and scent regent used extensively in food and perfume industry [PMID 16150417], geraniol is also the key precursor of nerol, citronellol and their esters. Many plant enzymes that participate in the biosynthetic pathways of oil compounds have been characterized. geraniol is synthesized from geranyl diphosphate and geraniol synthase (GES) enzyme catalyzing this conversion has been isolated from many species. The flavor and aroma of Solanum lycopersicum has been modified by metabolic engineering of the basil GES gene under the control of the tomato ripening specific polygalactouronase promoter and successfully increased the monoterpene content [PMID 17592476].
